Organism: Brachionus plicatilis. Proteins placed by automatic annotation (unreviewed entries).

Sub-pathway: (S)-3-hydroxy-3-methylglutaryl-CoA from 3-isovaleryl-CoA
Step 1 of 3: isovaleryl-CoA dehydrogenase (EC 1.3.8.4); short-chain acyl-CoA dehydrogenase (EC 1.3.8.1). Genes: BpHYR1_037295 (A0A3M7RYJ7)
  3-methylbutanoyl-CoA + oxidized [electron-transfer flavoprotein] + H(+) = 3-methylbut-2-enoyl-CoA + reduced [electron-transfer flavoprotein] [RHEA:12276]
  pentanoyl-CoA + oxidized [electron-transfer flavoprotein] + H(+) = (2E)-pentenoyl-CoA + reduced [electron-transfer flavoprotein] [RHEA:43456]
  butanoyl-CoA + oxidized [electron-transfer flavoprotein] + H(+) = (2E)-butenoyl-CoA + reduced [electron-transfer flavoprotein] [RHEA:24004]
  hexanoyl-CoA + oxidized [electron-transfer flavoprotein] + H(+) = (2E)-hexenoyl-CoA + reduced [electron-transfer flavoprotein] [RHEA:43464]
Step 2 of 3: methylcrotonoyl-CoA carboxylase (EC 6.4.1.4). Genes: BpHYR1_024174 (A0A3M7PWS7)
  3-methylbut-2-enoyl-CoA + hydrogencarbonate + ATP = 3-methyl-(2E)-glutaconyl-CoA + ADP + phosphate + H(+) [RHEA:13589]

Pathway: L-leucine degradation (amino-acid degradation) in Brachionus plicatilis.
